tRNA modification in Ferroglobus placidus DSM 10642

Genome GCF_000025505.1 (Euryarchaeota); 40 of 67 orthologous groups present.

- DusA, tRNA-dihydrouridine synthase (COG0042; EC 1.3.1.91): FERP_RS10500 (WP_048086644.1, 247 aa)
  (1) 5,6-dihydrouridine(20) in tRNA + NADP(+) = uridine(20) in tRNA + NADPH + H(+). (2) 5,6-dihydrouridine(20) in tRNA + NAD(+) = uridine(20) in tRNA + NADH + H(+)
- MiaB, tRNA A37 methylthiotransferase MiaB (COG0621; EC 2.8.4.3): FERP_RS04275 (WP_012965365.1, 422 aa)
  N(6)-dimethylallyladenosine(37) in tRNA + (sulfur carrier)-SH + AH2 + 2 S-adenosyl-L-methionine = 2-methylsulfanyl-N(6)-dimethylallyladenosine(37) in tRNA + (sulfur carrier)-H + 5'-deoxyadenosine + L-methionine + A + S-adenosyl-L-homocysteine + 2 H(+)
- TsaC, tRNA A37 threonylcarbamoyladenosine synthetase subunit TsaC/SUA5/YrdC (COG0009; EC 2.7.7.87): FERP_RS04290 (WP_012965368.1, 334 aa)
  L-threonine + hydrogencarbonate + ATP = L-threonylcarbamoyladenylate + diphosphate + H2O
- TsaD, tRNA A37 threonylcarbamoyltransferase TsaD (COG0533; EC 2.3.1.234): FERP_RS11170 (WP_012966694.1, 322 aa)
  L-threonylcarbamoyladenylate + adenosine(37) in tRNA = N(6)-L-threonylcarbamoyladenosine(37) in tRNA + AMP + H(+)
- Bud32, tRNA A37 threonylcarbamoyltransferase component Bud32 (COG3642): FERP_RS11175 (WP_012966695.1, 192 aa)
- Pcc1, tRNA A37 threonylcarbamoyladenosine modification (KEOPS) complex,  Pcc1 subunit (COG2892): FERP_RS11345 (WP_012966729.1, 74 aa)
- Trm11, tRNA G10 N-methylase Trm11 (COG1041; EC 2.1.1.214): FERP_RS08290 (WP_048086569.1, 282 aa), FERP_RS12695 (WP_012966975.1, 325 aa)
  guanosine(10) in tRNA + S-adenosyl-L-methionine = N(2)-methylguanosine(10) in tRNA + S-adenosyl-L-homocysteine + H(+)
- MnmE, tRNA U34 5-carboxymethylaminomethyl modifying GTPase MnmE/TrmE (COG0486): FERP_RS07705 (WP_012966036.1, 211 aa)
- QueC, 7-cyano-7-deazaguanine synthase (queuosine biosynthesis) (COG0603; EC 6.3.4.20): FERP_RS07175 (WP_012965936.1, 243 aa)
  7-carboxy-7-carbaguanine + NH4(+) + 2 ATP = 7-cyano-7-carbaguanine + 2 AMP + 2 diphosphate + 2 H(+)
- QueD, 6-pyruvoyl-tetrahydropterin synthase (COG0720; EC 4.1.2.50): FERP_RS07165 (WP_012965934.1, 112 aa)
  7,8-dihydroneopterin 3'-triphosphate + H2O = 6-carboxy-5,6,7,8-tetrahydropterin + triphosphate + acetaldehyde + 2 H(+)
- QueE, 7-carboxy-7-deazaguanine synthase NrdG/QueE (COG0602; EC:4.3.99.3): FERP_RS07170 (WP_012965935.1, 224 aa)
  6-carboxy-5,6,7,8-tetrahydropterin + H(+) = 7-carboxy-7-carbaguanine + NH4(+)
- QueG, Epoxyqueuosine reductase QueG (queuosine biosynthesis) (COG1600; EC 1.17.99.6): FERP_RS06555 (WP_012965814.1, 228 aa), FERP_RS11605 (WP_012966780.1, 406 aa)
  epoxyqueuosine(34) in tRNA + AH2 = queuosine(34) in tRNA + A + H2O
- CCA1, tRNA nucleotidyltransferase (CCA-adding enzyme) (COG1746; EC 2.7.7.72): FERP_RS03410 (WP_012965200.1, 438 aa)
  a tRNA precursor + 2 CTP + ATP = a tRNA with a 3' CCA end + 3 diphosphate
- Cgi121, tRNA threonylcarbamoyladenosine modification (KEOPS) complex,  Cgi121 subunit (COG1617): FERP_RS01460 (WP_012964814.1, 155 aa)
- Gcd14, tRNA A58 N-methylase Trm61 (COG2519; EC 2.1.1.220): FERP_RS04520 (WP_012965414.1, 246 aa)
  adenosine(58) in tRNA + S-adenosyl-L-methionine = N(1)-methyladenosine(58) in tRNA + S-adenosyl-L-homocysteine + H(+)
- Pus10, tRNA U54 and U55 pseudouridine synthase Pus10 (COG1258; EC 5.4.99.25): FERP_RS07340 (WP_012965970.1, 363 aa)
  uridine(55) in tRNA = pseudouridine(55) in tRNA
- SEN2, tRNA splicing endonuclease subunit SEN34 (COG1676; EC 4.6.1.16): FERP_RS06130 (WP_012965731.1, 294 aa)
  pretRNA = a 3'-half-tRNA molecule with a 5'-OH end + a 5'-half-tRNA molecule with a 2',3'-cyclic phosphate end + an intron with a 2',3'-cyclic phosphate and a 5'-hydroxyl terminus
- SpoU, tRNA G18 (ribose-2'-O)-methylase SpoU (COG0566; EC 2.1.1.34): FERP_RS07745 (WP_012966044.1, 224 aa)
  guanosine(18) in tRNA + S-adenosyl-L-methionine = 2'-O-methylguanosine(18) in tRNA + S-adenosyl-L-homocysteine + H(+)
- Tan1, tRNA(Ser,Leu) C12 N-acetylase TAN1, contains THUMP domain (COG1818): FERP_RS12610 (WP_012966962.1, 361 aa)
- Tgt, Queuine/archaeosine tRNA-ribosyltransferase (COG0343; EC 2.4.2.29): FERP_RS09085 (WP_012966293.1, 472 aa)
  7-aminomethyl-7-carbaguanine + guanosine(34) in tRNA = 7-aminomethyl-7-carbaguanosine(34) in tRNA + guanine
- TiaS, tRNA(Ile2) C34 agmatinyltransferase TiaS (COG1571; EC 6.3.4.22): FERP_RS06400 (WP_012965785.1, 419 aa), FERP_RS12755 (WP_012966985.1, 313 aa)
  cytidine(34) in tRNA(Ile2) + agmatine + ATP + H2O = 2-agmatinylcytidine(34) in tRNA(Ile2) + AMP + 2 phosphate + 2 H(+)
- TilS, tRNA(Ile)-lysidine synthase TilS/MesJ or tRNA-C32 2-thiocytidine synthase TtcA (COG0037; EC 6.3.4.19;EC 2.8.1.-): FERP_RS05400 (WP_012965586.1, 290 aa), FERP_RS09175 (WP_012966310.1, 302 aa)
  cytidine(34) in tRNA(Ile2) + L-lysine + ATP = lysidine(34) in tRNA(Ile2) + AMP + diphosphate + H(+)
- TmcA, tRNA(Met) C34 N-acetyltransferase TmcA (COG1444; EC 2.3.1.193): FERP_RS07225 (WP_012965946.1, 763 aa)
  cytidine(34) in elongator tRNA(Met) + acetyl-CoA + ATP + H2O = N(4)-acetylcytidine(34) in elongator tRNA(Met) + ADP + phosphate + CoA + H(+)
- Trm4, tRNA-C34 or C48 C5-methylase Trm4/Trm9 (COG0144; EC:2.1.1.229;EC 2.1.1.-): FERP_RS07950 (WP_244403165.1, 450 aa), FERP_RS09465 (WP_012966364.1, 446 aa), FERP_RS10140 (WP_012966495.1, 328 aa), FERP_RS12720 (WP_012966979.1, 306 aa)
  5-(carboxymethyl)uridine(34) in tRNA + S-adenosyl-L-methionine = 5-(2-methoxy-2-oxoethyl)uridine(34) in tRNA + S-adenosyl-L-homocysteine
- Trm5, tRNA-G37 N-methylase Trm5 (COG2520; EC 2.1.1.228): FERP_RS00330 (WP_012964606.1, 277 aa), FERP_RS06940 (WP_012965890.1, 331 aa)
  guanosine(37) in tRNA + S-adenosyl-L-methionine = N(1)-methylguanosine(37) in tRNA + S-adenosyl-L-homocysteine + H(+)
- Trm7, tRNA-C32/G34 (ribose-2'-O)-methylase Trm7 (COG0293; EC 2.1.1.205): FERP_RS08635 (WP_012966206.1, 197 aa)
  cytidine(32)/guanosine(34) in tRNA + 2 S-adenosyl-L-methionine = 2'-O-methylcytidine(32)/2'-O-methylguanosine(34) in tRNA + 2 S-adenosyl-L-homocysteine + 2 H(+)
- TrmJ, tRNA-C32,U32 (ribose-2'-O)-methylase TrmJ or a related methyltransferase (COG0565; EC 2.1.1.200): FERP_RS04075 (WP_012965325.1, 230 aa)
  (1) cytidine(32) in tRNA + S-adenosyl-L-methionine = 2'-O-methylcytidine(32) in tRNA + S-adenosyl-L-homocysteine + H(+). (2) uridine(32) in tRNA + S-adenosyl-L-methionine = 2'-O-methyluridine(32) in tRNA + S-adenosyl-L-homocysteine + H(+)
- Dcm, tRNA-C38 C5-methylase DNMT2/TRDMT1 (COG0270; EC 2.1.1.204): FERP_RS10700 (WP_012966601.1, 301 aa)
  cytidine(38) in tRNA + S-adenosyl-L-methionine = 5-methylcytidine(38) in tRNA + S-adenosyl-L-homocysteine + H(+)
- CmoM, tRNA-U34 5-carboxymethoxyuridine methylase CmoM (COG2227; EC:2.1.1.-): FERP_RS11935 (WP_012966839.1, 208 aa), FERP_RS13140 (WP_169302224.1, 230 aa)
- TrmO, tRNA (Thr-GGU) A37 N6-methylase (COG1720; EC 2.1.1.-): FERP_RS06465 (WP_012965798.1, 161 aa), FERP_RS12405 (WP_012966921.1, 129 aa)
- TrmR, tRNA 5-hydroxyU34 O-methylase TrmR/YrrM (COG4122; EC 2.1.1.-): FERP_RS12025 (WP_012966850.1, 255 aa)
- TrmY, tRNA pseudouridine-54 N-methylase (COG1901; EC 2.1.1.257): FERP_RS03460 (WP_012965209.1, 193 aa)
  pseudouridine(54) in tRNA + S-adenosyl-L-methionine = N(1)-methylpseudouridine(54) in tRNA + S-adenosyl-L-homocysteine + H(+)
- Trm1, tRNA-G26 N,N-dimethylase Trm1 (COG1867; EC 2.1.1.216): FERP_RS06505 (WP_012965806.1, 346 aa)
  guanosine(26) in tRNA + 2 S-adenosyl-L-methionine = N(2)-dimethylguanosine(26) in tRNA + 2 S-adenosyl-L-homocysteine + 2 H(+)
- Trm10, tRNA (A,G)9-N-methylase TRM10 (COG2419; EC 2.1.1.218): FERP_RS11230 (WP_012966705.1, 318 aa)
  adenosine(9) in tRNA + S-adenosyl-L-methionine = N(1)-methyladenosine(9) in tRNA + S-adenosyl-L-homocysteine + H(+)
- Trm14, tRNA-G6 N2-methylase Trm14 (COG0116; EC 2.1.1.256): FERP_RS07685 (WP_012966032.1, 364 aa)
  guanosine(6) in tRNA + S-adenosyl-L-methionine = N(2)-methylguanosine(6) in tRNA + S-adenosyl-L-homocysteine + H(+)
- TruA, tRNA-U38,U39,U40 pseudouridine synthase TruA (COG0101; EC 5.4.99.12): FERP_RS08885 (WP_012966255.1, 256 aa)
  uridine(38/39/40) in tRNA = pseudouridine(38/39/40) in tRNA
- TruB, tRNA-U55 pseudouridine synthase TruB (COG0130; EC 5.4.99.25): FERP_RS05795 (WP_012965664.1, 335 aa)
  uridine(55) in tRNA = pseudouridine(55) in tRNA
- TruD, tRNA(Glu) U13 pseudouridine synthase TruD (COG0585; EC 5.4.99.27): FERP_RS10480 (WP_012966558.1, 424 aa)
  uridine(13) in tRNA = pseudouridine(13) in tRNA
- Tyw1, Wyosine [tRNA(Phe)-imidazoG37] synthetase (COG0731; EC 4.1.3.44): FERP_RS10180 (WP_012966503.1, 288 aa)
  N(1)-methylguanosine(37) in tRNA(Phe) + pyruvate + S-adenosyl-L-methionine = 4-demethylwyosine(37) in tRNA(Phe) + 5'-deoxyadenosine + L-methionine + CO2 + H2O
- Tyw3, tRNA(Phe) wybutosine-synthesizing methylase Tyw3 (COG1590; EC 2.1.1.282): FERP_RS03680 (WP_012965251.1, 183 aa)
  4-demethyl-7-[(3S)-3-amino-3-carboxypropyl]wyosine(37) in tRNA(Phe) + S-adenosyl-L-methionine = 7-[(3S)-3-amino-3-carboxypropyl]wyosine(37) in tRNA(Phe) + S-adenosyl-L-homocysteine + H(+)
Not found in this genome: MiaA (COG0324), MiaE (COG4445), TsaB (COG1214), TsaE (COG0802), TcdA (COG1179), TrmB (COG0220), TrmD (COG0336), MnmA (COG0482), MnmC (COG4121), MnmG (COG0445), PcnB (COG0617), QueA (COG0809), QueFC (COG0780), SelU (COG2603), TadA (COG0590), RluF (COG1187), Thg1 (COG4021), TmcAL (COG1323), Trl1 (COG5324), TrmA (COG2265), TrmFO (COG1206), CmoB (COG0500), TapT (COG1187), TrmK (COG2384), TrmL (COG0219), TrmN6 (COG4123),  (COG2117)
